Organism: Aspergillus caelatus. Proteins placed by automatic annotation (unreviewed entries).

Sub-pathway: L-histidine from 5-phospho-alpha-D-ribose 1-diphosphate
Step 1 of 9: ATP phosphoribosyltransferase (EC 2.4.2.17). Genes: BDV27DRAFT_56374 (A0A5N6ZQK9)
  1-(5-phospho-beta-D-ribosyl)-ATP + diphosphate = 5-phospho-alpha-D-ribose 1-diphosphate + ATP [RHEA:18473]
Step 3 of 9: phosphoribosyl-AMP cyclohydrolase (EC 3.5.4.19); phosphoribosyl-ATP diphosphatase (EC 3.6.1.31); histidinol dehydrogenase (EC 1.1.1.23). Genes: BDV27DRAFT_121981 (A0A5N7AGJ9)
  1-(5-phospho-beta-D-ribosyl)-5'-AMP + H2O = 1-(5-phospho-beta-D-ribosyl)-5-[(5-phospho-beta-D-ribosylamino)methylideneamino]imidazole-4-carboxamide [RHEA:20049]
  1-(5-phospho-beta-D-ribosyl)-ATP + H2O = 1-(5-phospho-beta-D-ribosyl)-5'-AMP + diphosphate + H(+) [RHEA:22828]
  L-histidinol + 2 NAD(+) + H2O = L-histidine + 2 NADH + 3 H(+) [RHEA:20641]
Step 4 of 9: 1-(5-phosphoribosyl)-5-[(5-phosphoribosylamino)methylideneamino]imidazole-4-carboxamide isomerase (EC 5.3.1.16). Genes: BDV27DRAFT_127588 (A0A5N7A550)
  1-(5-phospho-beta-D-ribosyl)-5-[(5-phospho-beta-D-ribosylamino)methylideneamino]imidazole-4-carboxamide = 5-[(5-phospho-1-deoxy-D-ribulos-1-ylimino)methylamino]-1-(5-phospho-beta-D-ribosyl)imidazole-4-carboxamide [RHEA:15469]
Step 5 of 9: imidazole glycerol-phosphate synthase (EC 4.3.2.10); glutaminase (EC 3.5.1.2). Genes: BDV27DRAFT_127150 (A0A5N7A5Z2)
  5-[(5-phospho-1-deoxy-D-ribulos-1-ylimino)methylamino]-1-(5-phospho-beta-D-ribosyl)imidazole-4-carboxamide + L-glutamine = D-erythro-1-(imidazol-4-yl)glycerol 3-phosphate + 5-amino-1-(5-phospho-beta-D-ribosyl)imidazole-4-carboxamide + L-glutamate + H(+) [RHEA:24793]
  L-glutamine + H2O = L-glutamate + NH4(+) [RHEA:15889]
Step 6 of 9: imidazoleglycerol-phosphate dehydratase (EC 4.2.1.19). Genes: BDV27DRAFT_95785 (A0A5N6ZIS7)
  D-erythro-1-(imidazol-4-yl)glycerol 3-phosphate = 3-(imidazol-4-yl)-2-oxopropyl phosphate + H2O [RHEA:11040]
Step 8 of 9: histidinol-phosphatase (EC 3.1.3.15). Genes: BDV27DRAFT_150062 (A0A5N6ZRS4), BDV27DRAFT_102431 (A0A5N7A6Q2), BDV27DRAFT_152677 (A0A5N7AJ68)
  L-histidinol phosphate + H2O = L-histidinol + phosphate [RHEA:14465]
Step 9 of 9: histidinol dehydrogenase (EC 1.1.1.23). Genes: BDV27DRAFT_131197 (A0A5N6ZYL8), BDV27DRAFT_168872 (A0A5N7ADD0)
  L-histidinol + 2 NAD(+) + H2O = L-histidine + 2 NADH + 3 H(+) [RHEA:20641]

Pathway: L-histidine biosynthesis (amino-acid biosynthesis) in Aspergillus caelatus.
